Gut microbiome atlas model msp_0545: Tryptophan metabolism
Organism: Pseudoflavonifractor sp. An184 (metagenomic species pangenome msp_0545)
7 reactions.
The model file names no subsystems; reactions are grouped by the subsystem or pathway that their identifiers have in BiGG, VMH, KEGG or MetaCyc, so a group may be only a fragment of its pathway.

- H2O + Formylanthranilate <=> Formate + H+ + Anthranilate in the cytosol. N-Formylanthranilate amidohydrolase (EC 3.5.1.9), no gene assigned.
- H2O + N-Formylkynurenine <=> Formate + H+ + L-Kynurenine in the cytosol. N-Formyl-L-kynurenine amidohydrolase (EC 3.5.1.9), no gene assigned.
- H2O + 5-Hydroxy-N-formylkynurenine <=> Formate + H+ + 5-Hydroxykynurenine in the cytosol. Aryl-formylamine amidohydrolase (EC 3.5.1.9), no gene assigned.
- H2O + NAD + Indoleacetaldehyde => NADH + 2 H+ + Indoleacetate in the cytosol. Indole-3-acetaldehyde:NAD+ oxidoreductase (EC 1.2.1.3), no gene assigned.
- 2 H2O + 3-Indoleacetonitrile <=> NH3 + Indoleacetate in the cytosol. 3-Indoleacetonitrile aminohydrolase (EC 3.5.5.1), no gene assigned.
- H2O + Indole-3-acetamide => NH3 + Indoleacetate in the cytosol. Indole-3-acetamide amidohydrolase (EC 3.5.1.4), no gene assigned.
- H2O + NAD + 5-Hydroxyindoleacetaldehyde => NADH + 2 H+ + 5-Hydroxyindoleacetate in the cytosol. 5-Hydroxyindoleacetaldehyde:NAD+ oxidoreductase (EC 1.2.1.3), no gene assigned.